Organism: Vigna angularis
Source: PlantRegMap (part 2 of 2)
Method: promoter scan with the factor's binding motif, no further support

Genes with the motif in their promoter, continued:
Vang03g09640, Vang03g09730, Vang03g09900, Vang03g09940, Vang03g10010, Vang03g10220, Vang03g10280, Vang03g10380, Vang03g10500, Vang03g10950, Vang03g11140, Vang03g11470, Vang03g11810, Vang03g11910, Vang03g11960, Vang03g12000, Vang03g12020, Vang03g12380, Vang03g12430, Vang03g12680, Vang03g12690, Vang03g12760, Vang03g12830, Vang03g12880, Vang03g13020,
Vang03g13050, Vang03g13200, Vang03g13240, Vang03g13320, Vang03g13340, Vang03g13430, Vang03g13450, Vang03g13600, Vang03g13670, Vang03g13770, Vang03g13880, Vang03g14050, Vang03g14120, Vang03g14310, Vang03g14320, Vang03g14350, Vang03g14400, Vang03g14430, Vang03g14510, Vang03g14610, Vang03g14620, Vang03g14650, Vang03g14990, Vang03g15020, Vang03g15060,
Vang03g15310, Vang03g15380, Vang03g15400, Vang03g15430, Vang03g15470, Vang03g15540, Vang03g15700, Vang03g15770, Vang03g15780, Vang03g15850, Vang03g16450, Vang03g16490, Vang03g16580, Vang03g16660, Vang03g16850, Vang03g17270, Vang03g17360, Vang03g17720, Vang03g18010, Vang0402s00010, Vang0402s00100, Vang0404s00110, Vang0407s00090, Vang0407s00180, Vang0407s00190,
Vang0408s00020, Vang0408s00160, Vang0410s00020, Vang0411s00040, Vang0411s00070, Vang0411s00100, Vang0419s00100, Vang0424s00020, Vang0429s00030, Vang0429s00040, Vang0429s00060, Vang0438s00030, Vang0441s00090, Vang0444s00100, Vang0444s00110, Vang0447s00020, Vang0452s00050, Vang0454s00060, Vang0459s00090, Vang0470s00010, Vang0471s00050, Vang0477s00010, Vang0478s00050, Vang0481s00030, Vang0483s00070,
Vang0492s00060, Vang0496s00140, Vang04g00110, Vang04g00160, Vang04g00200, Vang04g00400, Vang04g00480, Vang04g00540, Vang04g00590, Vang04g00670, Vang04g00680, Vang04g00770, Vang04g00810, Vang04g00860, Vang04g00910, Vang04g01280, Vang04g01350, Vang04g01910, Vang04g02080, Vang04g02110, Vang04g02180, Vang04g02360, Vang04g02460, Vang04g02480, Vang04g02650,
Vang04g03030, Vang04g03130, Vang04g03460, Vang04g03540, Vang04g03580, Vang04g03620, Vang04g03690, Vang04g03890, Vang04g04040, Vang04g04100, Vang04g04330, Vang04g04370, Vang04g04390, Vang04g04420, Vang04g04460, Vang04g04680, Vang04g04700, Vang04g04740, Vang04g04770, Vang04g04900, Vang04g05070, Vang04g05160, Vang04g05180, Vang04g05290, Vang04g05390,
Vang04g05500, Vang04g05670, Vang04g05870, Vang04g05880, Vang04g05950, Vang04g06080, Vang04g06240, Vang04g06270, Vang04g06300, Vang04g06510, Vang04g06560, Vang04g06630, Vang04g06860, Vang04g07280, Vang04g07420, Vang04g07530, Vang04g07660, Vang04g07860, Vang04g08070, Vang04g08180, Vang04g08230, Vang04g08240, Vang04g08320, Vang04g08420, Vang04g08480,
Vang04g08570, Vang04g08580, Vang04g08610, Vang04g08650, Vang04g08690, Vang04g08760, Vang04g09130, Vang04g09270, Vang04g09360, Vang04g09420, Vang04g09520, Vang04g09600, Vang04g09650, Vang04g09870, Vang04g09970, Vang04g10010, Vang04g10030, Vang04g10180, Vang04g10190, Vang04g10260, Vang04g10300, Vang04g10310, Vang04g10370, Vang04g10440, Vang04g10450,
Vang04g10690, Vang04g10730, Vang04g10810, Vang04g11320, Vang04g11330, Vang04g11340, Vang04g11360, Vang04g11560, Vang04g11600, Vang04g11630, Vang04g11940, Vang04g12460, Vang04g12640, Vang04g12700, Vang04g12820, Vang04g12850, Vang04g12880, Vang04g12950, Vang04g13150, Vang04g13200, Vang04g13330, Vang04g13430, Vang04g13450, Vang04g13550, Vang04g13610,
Vang04g13940, Vang04g14420, Vang04g14500, Vang04g14860, Vang04g14990, Vang04g15320, Vang04g15340, Vang04g15400, Vang04g15430, Vang04g15510, Vang04g15530, Vang04g15540, Vang04g15600, Vang04g15730, Vang04g15820, Vang04g16340, Vang04g16400, Vang04g16720, Vang04g16780, Vang04g16860, Vang04g16990, Vang04g17020, Vang04g17160, Vang04g17220, Vang04g17330,
Vang04g17360, Vang04g17460, Vang04g17680, Vang04g17730, Vang04g17810, Vang04g17870, Vang0505s00090, Vang0505s00160, Vang0509s00020, Vang0521s00060, Vang0522s00060, Vang0523s00040, Vang0535s00030, Vang0535s00120, Vang0537s00080, Vang0541s00070, Vang0543s00150, Vang0548s00010, Vang0548s00060, Vang0549s00060, Vang0551s00040, Vang0551s00110, Vang0556s00030, Vang0565s00020, Vang0567s00020,
Vang0567s00080, Vang0568s00030, Vang0569s00070, Vang0570s00090, Vang0570s00120, Vang0571s00040, Vang0571s00060, Vang0576s00010, Vang0577s00030, Vang0578s00010, Vang0578s00050, Vang0578s00130, Vang0581s00010, Vang0581s00030, Vang0581s00040, Vang0586s00030, Vang0588s00030, Vang05g00260, Vang05g00360, Vang05g00370, Vang05g00630, Vang05g00640, Vang05g00780, Vang05g00800, Vang05g00890,
Vang05g00900, Vang05g00950, Vang05g00970, Vang05g01100, Vang05g01260, Vang05g01270, Vang05g01360, Vang05g01510, Vang05g01680, Vang05g01780, Vang05g01850, Vang05g01870, Vang05g02050, Vang05g02100, Vang05g02110, Vang05g02160, Vang05g02180, Vang05g02240, Vang05g02430, Vang05g02520, Vang05g02630, Vang05g02920, Vang05g03080, Vang05g03120, Vang05g03260,
Vang05g03310, Vang05g03370, Vang05g03680, Vang05g03760, Vang05g03850, Vang05g03900, Vang05g04100, Vang05g04130, Vang05g04220, Vang05g04440, Vang05g04470, Vang05g04770, Vang05g04780, Vang05g04970, Vang05g05080, Vang05g05110, Vang05g06010, Vang05g06030, Vang05g06040, Vang05g06120, Vang05g06670, Vang05g06690, Vang05g06730, Vang05g06830, Vang05g06890,
Vang05g07070, Vang05g07380, Vang05g07630, Vang05g07740, Vang05g07900, Vang05g08140, Vang05g08150, Vang05g08240, Vang05g08880, Vang05g08980, Vang05g09040, Vang05g09150, Vang05g09340, Vang05g09370, Vang05g09460, Vang05g09550, Vang05g10050, Vang05g10300, Vang05g10320, Vang05g10370, Vang05g10420, Vang05g10430, Vang05g10600, Vang05g10660, Vang05g10730,
Vang0603s00060, Vang0607s00020, Vang0612s00020, Vang0612s00040, Vang0612s00080, Vang0613s00040, Vang0613s00070, Vang0615s00070, Vang0618s00010, Vang0623s00060, Vang0623s00120, Vang0624s00010, Vang0626s00030, Vang0626s00070, Vang0630s00040, Vang0630s00050, Vang0632s00020, Vang0633s00030, Vang0636s00010, Vang0637s00020, Vang0639s00010, Vang0643s00020, Vang0644s00010, Vang0645s00010, Vang0645s00030,
Vang0648s00030, Vang0651s00010, Vang0652s00010, Vang0654s00090, Vang0654s00120, Vang0658s00030, Vang0658s00080, Vang0660s00050, Vang0672s00040, Vang0673s00070, Vang0674s00020, Vang0674s00030, Vang0685s00020, Vang0690s00010, Vang0693s00070, Vang0694s00040, Vang0694s00050, Vang0695s00020, Vang0699s00020, Vang06g00160, Vang06g00380, Vang06g00610, Vang06g00640, Vang06g00670, Vang06g00780,
Vang06g00880, Vang06g01350, Vang06g01500, Vang06g01900, Vang06g01940, Vang06g02010, Vang06g02850, Vang06g03050, Vang06g03110, Vang06g03430, Vang06g03450, Vang06g03520, Vang06g03930, Vang06g04090, Vang06g04110, Vang06g04230, Vang06g04240, Vang06g04290, Vang06g04560, Vang06g04580, Vang06g04590, Vang06g04610, Vang06g04650, Vang06g04890, Vang06g05050,
Vang06g05090, Vang06g05480, Vang06g05610, Vang06g05710, Vang06g05750, Vang06g05790, Vang06g05910, Vang06g05950, Vang06g06090, Vang06g06540, Vang06g06560, Vang06g06820, Vang06g06940, Vang06g07100, Vang06g07200, Vang06g07310, Vang06g07510, Vang06g07640, Vang06g07920, Vang06g08110, Vang06g08410, Vang06g08430, Vang06g08480, Vang06g08580, Vang06g08640,
Vang06g08680, Vang06g08700, Vang06g08760, Vang06g08840, Vang06g08910, Vang06g09220, Vang06g09230, Vang06g09340, Vang06g09380, Vang06g09440, Vang06g09460, Vang06g09990, Vang06g10110, Vang06g10160, Vang06g10220, Vang06g10350, Vang06g10820, Vang06g10830, Vang06g10860, Vang06g10920, Vang06g11030, Vang06g11060, Vang06g11110, Vang06g11190, Vang06g11270,
Vang06g11290, Vang06g11400, Vang06g11530, Vang06g11610, Vang06g11720, Vang06g12060, Vang06g12100, Vang06g12110, Vang06g12240, Vang06g12800, Vang06g12960, Vang06g12990, Vang06g13010, Vang06g13100, Vang06g13190, Vang06g13210, Vang06g13340, Vang06g13550, Vang06g13720, Vang06g13780, Vang06g13900, Vang06g14010, Vang06g14070, Vang06g14360, Vang06g14370,
Vang06g14400, Vang06g14680, Vang06g14690, Vang06g14760, Vang06g14800, Vang06g14910, Vang06g15330, Vang06g15360, Vang06g15530, Vang06g15940, Vang06g15950, Vang06g16000, Vang06g16260, Vang06g16310, Vang06g16390, Vang06g16590, Vang06g16610, Vang06g16670, Vang06g16990, Vang06g17180, Vang06g17250, Vang06g17460, Vang06g17830, Vang06g17860, Vang06g18130,
Vang06g18140, Vang06g18150, Vang06g18160, Vang06g18230, Vang06g18260, Vang06g18370, Vang06g18510, Vang06g18580, Vang06g18600, Vang06g18610, Vang06g18650, Vang06g18790, Vang06g18900, Vang06g19210, Vang06g19310, Vang06g19480, Vang06g19530, Vang06g19680, Vang06g19970, Vang06g20000, Vang06g20040, Vang06g20050, Vang06g20130, Vang06g20140, Vang06g20450,
Vang06g20570, Vang06g20720, Vang06g20770, Vang06g20940, Vang06g21200, Vang06g21270, Vang06g21400, Vang06g21470, Vang06g21850, Vang06g22080, Vang06g22100, Vang06g22160, Vang06g22180, Vang06g22700, Vang06g22810, Vang06g23310, Vang06g23340, Vang06g23380, Vang06g23560, Vang06g23670, Vang06g23780, Vang06g23920, Vang06g23990, Vang06g24110, Vang06g24180,
Vang06g24320, Vang06g24490, Vang06g24550, Vang06g24600, Vang06g24740, Vang06g24790, Vang06g24800, Vang06g24900, Vang06g25040, Vang06g25070, Vang06g25120, Vang06g25180, Vang06g25450, Vang06g25720, Vang06g25770, Vang06g26120, Vang06g26150, Vang0706s00060, Vang0713s00010, Vang0716s00040, Vang0718s00030, Vang0718s00060, Vang0720s00030, Vang0726s00030, Vang0731s00040,
Vang0731s00050, Vang0733s00030, Vang0733s00080, Vang0738s00040, Vang0742s00020, Vang0751s00040, Vang0752s00050, Vang0763s00020, Vang0763s00030, Vang0772s00030, Vang0772s00040, Vang0775s00040, Vang0779s00020, Vang0784s00040, Vang0789s00070, Vang0789s00080, Vang0790s00030, Vang0792s00010, Vang0796s00030, Vang07g00180, Vang07g00320, Vang07g00360, Vang07g00630, Vang07g00680, Vang07g00910,
Vang07g01020, Vang07g01150, Vang07g01220, Vang07g01260, Vang07g01470, Vang07g01550, Vang07g01610, Vang07g01720, Vang07g01850, Vang07g01900, Vang07g01950, Vang07g02070, Vang07g02100, Vang07g02120, Vang07g02210, Vang07g02310, Vang07g02490, Vang07g02690, Vang07g02900, Vang07g02910, Vang07g03050, Vang07g03200, Vang07g03300, Vang07g03390, Vang07g03440,
Vang07g03740, Vang07g03810, Vang07g04010, Vang07g04140, Vang07g04880, Vang07g05180, Vang07g05410, Vang07g05430, Vang07g05510, Vang07g05530, Vang07g05670, Vang07g05810, Vang07g05820, Vang07g05910, Vang07g05920, Vang07g06110, Vang07g06190, Vang07g06510, Vang07g06840, Vang07g06940, Vang07g07120, Vang07g07250, Vang07g07340, Vang07g07510, Vang07g08090,
Vang07g08300, Vang07g08400, Vang07g08460, Vang07g08560, Vang07g08580, Vang0800s00020, Vang0801s00010, Vang0810s00020, Vang0813s00010, Vang0818s00050, Vang0823s00050, Vang0833s00010, Vang0841s00010, Vang0841s00030, Vang0847s00020, Vang0857s00100, Vang0858s00010, Vang0860s00010, Vang0862s00020, Vang0863s00010, Vang0869s00040, Vang0870s00050, Vang0871s00030, Vang0883s00010, Vang0884s00050,
Vang0888s00030, Vang0892s00010, Vang0893s00010, Vang0894s00020, Vang08g00020, Vang08g00170, Vang08g00660, Vang08g01000, Vang08g01050, Vang08g01210, Vang08g01240, Vang08g01360, Vang08g01490, Vang08g01530, Vang08g01540, Vang08g01650, Vang08g01690, Vang08g01760, Vang08g02020, Vang08g02180, Vang08g02190, Vang08g02210, Vang08g02230, Vang08g02270, Vang08g02310,
Vang08g02350, Vang08g02380, Vang08g02480, Vang08g02500, Vang08g02550, Vang08g02570, Vang08g02620, Vang08g02760, Vang08g02790, Vang08g02920, Vang08g02930, Vang08g02960, Vang08g03000, Vang08g03090, Vang08g03310, Vang08g03340, Vang08g03650, Vang08g03760, Vang08g03890, Vang08g03920, Vang08g03930, Vang08g04060, Vang08g04140, Vang08g04160, Vang08g04200,
Vang08g04440, Vang08g04580, Vang08g04640, Vang08g04730, Vang08g04820, Vang08g04890, Vang08g04910, Vang08g04980, Vang08g05050, Vang08g05310, Vang08g05330, Vang08g05360, Vang08g05480, Vang08g05630, Vang08g05940, Vang08g06310, Vang08g06350, Vang08g06440, Vang08g06610, Vang08g06700, Vang08g06790, Vang08g06810, Vang08g06910, Vang08g06990, Vang0900s00010,
Vang0903s00040, Vang0905s00020, Vang0907s00030, Vang0912s00030, Vang0919s00020, Vang0921s00030, Vang0927s00030, Vang0932s00010, Vang0934s00030, Vang0937s00030, Vang0945s00010, Vang0949s00040, Vang0968s00030, Vang0974s00020, Vang0987s00010, Vang0987s00020, Vang0987s00040, Vang0987s00050, Vang0994s00020, Vang0994s00040, Vang0998s00020, Vang09g00060, Vang09g00110, Vang09g00170, Vang09g00230,
Vang09g00320, Vang09g00580, Vang09g00620, Vang09g00770, Vang09g00780, Vang09g01060, Vang09g01140, Vang09g01520, Vang09g01550, Vang09g01650, Vang09g01740, Vang09g01820, Vang09g01900, Vang09g02120, Vang09g02130, Vang09g02170, Vang09g02280, Vang09g02340, Vang09g02430, Vang09g02480, Vang09g02680, Vang09g02720, Vang09g02830, Vang09g02880, Vang09g02970,
Vang09g03000, Vang09g03060, Vang09g03230, Vang09g03450, Vang09g03550, Vang09g03620, Vang09g03640, Vang09g03770, Vang09g04810, Vang09g04830, Vang09g05190, Vang09g05320, Vang09g05350, Vang09g05360, Vang09g05410, Vang09g05470, Vang09g06190, Vang09g06260, Vang09g06620, Vang09g06630, Vang09g06760, Vang09g06900, Vang09g06990, Vang09g07130, Vang09g07310,
Vang09g07610, Vang09g07750, Vang09g07810, Vang09g07820, Vang09g07900, Vang09g08080, Vang09g08170, Vang09g08340, Vang09g08660, Vang09g08720, Vang09g08780, Vang09g08790, Vang09g08810, Vang09g08940, Vang09g09140, Vang09g09160, Vang1012s00010, Vang1023s00010, Vang1027s00020, Vang1027s00030, Vang1028s00020, Vang1044s00020, Vang1053s00030, Vang10g00020, Vang10g00030,
Vang10g00220, Vang10g00230, Vang10g00320, Vang10g00380, Vang10g00610, Vang10g00690, Vang10g00700, Vang10g01010, Vang10g01190, Vang10g01230, Vang10g01410, Vang10g01920, Vang10g02000, Vang10g02140, Vang10g02180, Vang10g02430, Vang10g02830, Vang10g02880, Vang10g03190, Vang10g03200, Vang10g03290, Vang10g03320, Vang10g03770, Vang10g03820, Vang10g03930,
Vang10g03950, Vang10g04120, Vang10g04260, Vang10g04320, Vang10g04340, Vang10g04570, Vang10g04660, Vang10g04760, Vang10g04800, Vang10g04880, Vang10g05370, Vang10g05410, Vang10g05440, Vang10g05460, Vang10g05490, Vang10g05720, Vang10g05760, Vang10g05860, Vang10g06280, Vang10g06300, Vang10g06410, Vang10g06450, Vang10g06570, Vang10g06950, Vang10g06990,
Vang10g07160, Vang1120s00010, Vang1131s00010, Vang1168s00010, Vang1181s00010, Vang11g00040, Vang11g00300, Vang11g00360, Vang11g00380, Vang11g00690, Vang11g00720, Vang11g00730, Vang11g00840, Vang11g00890, Vang11g01260, Vang11g01430, Vang11g01450, Vang11g01540, Vang11g01640, Vang11g01690, Vang11g01730, Vang11g01760, Vang11g01830, Vang11g01850, Vang11g01950,
Vang11g02050, Vang11g02080, Vang11g02170, Vang11g02190, Vang11g02240, Vang11g02250, Vang11g02450, Vang11g02460, Vang11g02530, Vang11g02700, Vang11g02790, Vang11g02830, Vang11g02990, Vang11g03030, Vang11g03110, Vang11g03120, Vang11g03370, Vang11g03520, Vang11g03720, Vang11g03850, Vang11g04000, Vang11g04030, Vang11g04040, Vang11g04090, Vang11g04140,
Vang11g04270, Vang11g04280, Vang11g04410, Vang11g04430, Vang11g04510, Vang11g04520, Vang11g04550, Vang11g04560, Vang11g04570, Vang11g04610, Vang11g04660, Vang11g05070, Vang11g05170, Vang11g05230, Vang11g05370, Vang11g05500, Vang11g05630, Vang11g05690, Vang11g05810, Vang11g06000, Vang11g06010, Vang11g06160, Vang11g06230, Vang11g06290, Vang11g06300,
Vang11g06650, Vang11g06720, Vang11g06760, Vang11g06800, Vang11g06920, Vang11g06990, Vang11g07070, Vang11g07140, Vang11g07450, Vang11g07540, Vang11g07580, Vang11g07660, Vang11g07740, Vang11g07810, Vang11g08010, Vang11g08060, Vang11g08100, Vang11g08140, Vang11g08280, Vang11g08310, Vang11g08380, Vang11g08520, Vang11g08530, Vang11g08800, Vang11g08960,
Vang11g09070, Vang11g09240, Vang11g09430, Vang11g09560, Vang11g09580, Vang11g09650, Vang11g09750, Vang11g09880, Vang11g09940, Vang11g10180, Vang11g10350, Vang11g10540, Vang11g10730, Vang11g10790, Vang11g11300, Vang11g11370, Vang11g11390, Vang11g11900, Vang11g12050, Vang11g12340, Vang11g12440, Vang11g12470, Vang11g12520, Vang11g12560, Vang11g12630,
Vang11g12700, Vang11g12710, Vang11g12720, Vang11g12820, Vang11g12870, Vang11g13120, Vang11g13160, Vang11g13380, Vang11g13520, Vang11g13640, Vang11g13690, Vang11g13870, Vang11g13910, Vang11g14080, Vang11g14620, Vang11g14750, Vang11g14950, Vang11g15070, Vang11g15190, Vang11g15410, Vang11g15450, Vang11g15520, Vang11g15590, Vang11g15620, Vang11g15730,
Vang11g15740, Vang11g15960, Vang11g16190, Vang11g16360, Vang11g16450, Vang11g16730, Vang11g16930, Vang11g16960, Vang11g17000, Vang11g17090, Vang11g17260, Vang11g17500, Vang11g17540, Vang11g17740, Vang11g17810, Vang11g17960, Vang11g18050, Vang11g18060, Vang11g18550, Vang11g18800, Vang11g18950, Vang11g19030, Vang1223s00010, Vang1281s00020, Vang1323s00010,
Vang1324s00010, Vang1360s00010, Vang1445s00010, Vang1507s00010, Vang1524s00020, Vang1527s00020, Vang1575s00010, Vang1593s00010, Vang1800s00010, Vang1841s00010, Vang1880s00010, Vang1905s00010, Vang1927s00010, Vang1943s00010, Vang1946s00010, Vang2009s00010, Vang2012s00010, Vang2017s00010, Vang2039s00010, Vang2178s00010, Vang2234s00010, Vang2454s00010, Vang2657s00010, Vang2871s00010, Vang2974s00010,
Vang3044s00010, Vang3113s00010, Vang3195s00010, Vang3411s00010, Vang3469s00010

Regulon: Vang06g20670 targets
